Molybdopterin biosynthesis in Janthinobacterium svalbardense

Class: Cofactor biosynthesis. Proteins placed by automatic annotation (unreviewed entries).

Member: molybdopterin synthase (EC 2.8.1.12). Genes: CNX70_11330 (A0A290WUZ2)
  2 [molybdopterin-synthase sulfur-carrier protein]-C-terminal-Gly-aminoethanethioate + cyclic pyranopterin phosphate + H2O = molybdopterin + 2 [molybdopterin-synthase sulfur-carrier protein]-C-terminal Gly-Gly + 2 H(+) [RHEA:26333]
Member: molybdopterin adenylyltransferase (EC 2.7.7.75). Genes: CNX70_26080 (A0A290X267)
  molybdopterin + ATP + H(+) = adenylyl-molybdopterin + diphosphate [RHEA:31331]
Member: molybdopterin molybdotransferase (EC 2.10.1.1). Genes: CNX70_14730 (A0A290WWM4)
  adenylyl-molybdopterin + molybdate = Mo-molybdopterin + AMP + H(+) [RHEA:35047]
Member: molybdopterin molybdotransferase (EC 2.10.1.1); molybdenum cofactor guanylyltransferase (EC 2.7.7.77). Genes: mobA (CNX70_23520, A0A290X0U5)
  adenylyl-molybdopterin + molybdate = Mo-molybdopterin + AMP + H(+) [RHEA:35047]
  Mo-molybdopterin + GTP + H(+) = Mo-molybdopterin guanine dinucleotide + diphosphate [RHEA:34243]
Member: GTP 3',8-cyclase (EC 4.1.99.22). Genes: moaA (CNX70_14425, A0A290WWZ0), moaA (CNX70_23515, A0A290X1E0)
  GTP + AH2 + S-adenosyl-L-methionine = (8S)-3',8-cyclo-7,8-dihydroguanosine 5'-triphosphate + 5'-deoxyadenosine + L-methionine + A + H(+) [RHEA:49576]
Member: cyclic pyranopterin monophosphate synthase (EC 4.6.1.17). Genes: moaC (CNX70_26520, A0A290X2G8)
  (8S)-3',8-cyclo-7,8-dihydroguanosine 5'-triphosphate = cyclic pyranopterin phosphate + diphosphate [RHEA:49580]
Other members. Genes: moaD (CNX70_14735, A0A290WWI0)
